PH01000622G0670 targets
Phyllostachys heterocycla, PlantRegMap

Method: promoter motif matches that lie in conserved elements or pass the FunTFBS conservation filter

Targets with a functional binding site (FunTFBS) (1):
PH01001006G0590

Targets with a motif in a conserved element (20):
PH01002472G0200, PH01000114G0550, PH01000140G1400, PH01001252G0140, PH01001204G0430, PH01000622G0470, PH01000139G0420, PH01001899G0070, PH01000719G0160, PH01002653G0320, PH01003452G0170, PH01000603G0860, PH01002712G0090, PH01001537G0320, PH01000718G0500, PH01001526G0340, PH01000280G0380, PH01000057G0560, PH01000890G0470, PH01003454G0090
